A KEGG organism pathway
Organism: Enterococcus durans (Prokaryotes > Bacteria > Bacilli > Enterococcus)
The steps and any description are KEGG's general ones. This genome's genes are matched to them by orthology.

Reactions:
- L-Aspartate => 4-Phospho-L-aspartate. ATP + L-Aspartate <=> ADP + 4-Phospho-L-aspartate (R00480, EC 2.7.2.4). Catalysed by aspartate kinase: LIU_13005.
- Pyruvate + L-Aspartate 4-semialdehyde => (2S,4S)-4-Hydroxy-2,3,4,5-tetrahydrodipicolinate. L-Aspartate 4-semialdehyde + Pyruvate <=> (2S,4S)-4-Hydroxy-2,3,4,5-tetrahydrodipicolinate + H2O (R10147, EC 4.3.3.7). Catalysed by 4-hydroxy-tetrahydrodipicolinate synthase: LIU_07265, LIU_13025.
- (2S,4S)-4-Hydroxy-2,3,4,5-tetrahydrodipicolinate => 2,3,4,5-Tetrahydrodipicolinate. 2,3,4,5-Tetrahydrodipicolinate + NAD+ + H2O <=> (2S,4S)-4-Hydroxy-2,3,4,5-tetrahydrodipicolinate + NADH + H+ (R04198, EC 1.17.1.8). Catalysed by 4-hydroxy-tetrahydrodipicolinate reductase: LIU_13020.
- (2S,4S)-4-Hydroxy-2,3,4,5-tetrahydrodipicolinate => 2,3,4,5-Tetrahydrodipicolinate. 2,3,4,5-Tetrahydrodipicolinate + NADP+ + H2O <=> (2S,4S)-4-Hydroxy-2,3,4,5-tetrahydrodipicolinate + NADPH + H+ (R04199, EC 1.17.1.8). Catalysed by 4-hydroxy-tetrahydrodipicolinate reductase: LIU_13020.

Other genes on the map:
- LIU_13010: aspartate-semialdehyde dehydrogenase [K00133; EC 1.2.1.11]

Compounds on the reference map, across all species:
S-Adenosyl-L-methionine; Pyruvate; L-Aspartate; Sulfate; L-Arginine; L-Serine; L-Tyrosine; L-Threonine; Adenylyl sulfate; L-Aspartate 4-semialdehyde; Isonocardicin A; 3-(4-Hydroxyphenyl)pyruvate; Nocardicin E; Nocardicin A; 4-Phospho-L-aspartate; (S)-4-Hydroxymandelate; 4-Hydroxyphenylglyoxylate; 2,3,4,5-Tetrahydrodipicolinate; N-Acetyl-L-2-amino-6-oxopimelate; L-4-Hydroxyphenylglycine; SQ 26180; Nocardicin C; Isonocardicin C; Nocardicin G; (2S,4S)-4-Hydroxy-2,3,4,5-tetrahydrodipicolinate; C20911; C20912; C20913; C20914; C20915; C20916; Tabtoxin; Tabtoxinine-beta-lactam; Isotabtoxin; Tabtoxinine-delta-lactam; N1-Acetyl-tabtoxinine-beta-lactam; Sulfazecin; MM 42842; 3alpha-Hydroxy-3-aminoacylmonobactamic acid

Name of this pathway: Monobactam biosynthesis - Enterococcus durans
KEGG pathway edu00261
Class: Metabolism > Biosynthesis of other secondary metabolites

Monobactams are beta-lactam antibiotics containing a monocyclic beta-lactam nucleus, which is structurally different from penicillin and cephalosporin core structures with another fused ring. This diagram shows biosynthesis of nocardicin A, a naturally occurring monobactam, via the pentapeptide formed by condensation of L-4-hydroxyphenylglycine (L-pHPG), L-arginine and L-serine. Other naturally occurring monobactams are also shown but the biosynthetic pathway is not yet fully characterized. Sulfazecin and other 3-aminomonobactamic acid derivatives are derived from serine or threonine, and tabtoxinine-beta-lactam is a phytotoxin. Aztreonam, a synthetic monobactam originally isolated as SQ 26,180 from Chromobacterium violaceum, is the first clinically used monobactam.

Related pathways:
- Alanine, aspartate and glutamate metabolism; Glycine, serine and threonine metabolism; Lysine biosynthesis; Phenylalanine, tyrosine and tryptophan biosynthesis
